A KEGG organism pathway
Organism: Tribolium castaneum (red flour beetle) (Eukaryotes > Animals > Insects > Coleoptera)
Derived from the reference map by orthology, which does not show that the pathway is active here.

[Reactions]
  Malonyl-[acp] methyl ester => 3-Ketoglutaryl-[acp] methyl ester. Malonyl-[acp] methyl ester + Malonyl-[acyl-carrier protein] <=> 3-Ketoglutaryl-[acp] methyl ester + CO2 + Acyl-carrier protein (R10115, EC 2.3.1.179). Catalysed by 3-oxoacyl-[acyl-carrier-protein] synthase II: 662317.
  Glutaryl-[acp] methyl ester => 3-Ketopimeloyl-[acp] methyl ester. Glutaryl-[acp] methyl ester + Malonyl-[acyl-carrier protein] <=> 3-Ketopimeloyl-[acp] methyl ester + CO2 + Acyl-carrier protein (R10119, EC 2.3.1.179). Catalysed by 3-oxoacyl-[acyl-carrier-protein] synthase II: 662317.
  Biotin => Biotinyl-5'-AMP. ATP + Biotin <=> Diphosphate + Biotinyl-5'-AMP (R01074, EC 6.3.4.10, 6.3.4.11, 6.3.4.15, 6.3.4.9). Catalysed by biotin---protein ligase: Hcs (100141937).
  Biotinyl-5'-AMP => Holo-[carboxylase]. Biotinyl-5'-AMP + Apo-[carboxylase] <=> AMP + Holo-[carboxylase] (R05145, EC 6.3.4.10, 6.3.4.11, 6.3.4.15, 6.3.4.9). Catalysed by biotin---protein ligase: Hcs.

[Compounds on the reference map, across all species]
L-Lysine; Urea; Biotin; 7,8-Diaminononanoate; Pimeloyl-CoA; 8-Amino-7-oxononanoate; Malonyl-[acyl-carrier protein]; Biotinyl-CoA; Dethiobiotin; Pimelate; Biocytin; Biotinyl-5'-AMP; Holo-[carboxylase]; Malonyl-[acp] methyl ester; Pimeloyl-[acyl-carrier protein]; Pimeloyl-[acyl-carrier protein] methyl ester; 3-Ketoglutaryl-[acp] methyl ester; 3-Hydroxyglutaryl-[acp] methyl ester; Enoylglutaryl-[acp] methyl ester; Glutaryl-[acp] methyl ester; 3-Ketopimeloyl-[acp] methyl ester; 3-Hydroxypimeloyl-[acp] methyl ester; Enoylpimeloyl-[acp] methyl ester; Bisnorbiotin; Tetranorbiotin; Biotin sulfoxide; Biotin sulfone; Long-chain acyl-[acyl-carrier protein]

The pathway described above: Biotin metabolism - Tribolium castaneum (red flour beetle)
KEGG pathway tca00780
Class: Metabolism > Metabolism of cofactors and vitamins

Biotin (vitamin H or vitamin B7) is the essential cofactor of biotin-dependent carboxylases, such as pyruvate carboxylase and acetyl-CoA carboxylase. Mammals cannot synthesize biotin, while in bacteria, fungi, and plants it is synthesized from pimelate thioester through different pathways. In E. coli and many organisms, pimelate thioester is derived from malonyl-ACP. The pathway starts with the methylation to malonyl-ACP methyl ester, followed by the fatty acid chain elongation cycle to form pimeloyl-ACP methyl ester, which is then demethylated to form pimeloyl-ACP. Pimeloyl-ACP is converted to biotin through the final four steps in the biotin bicyclic ring assembly, which are conserved among biotin-producing organisms. In B. subtilis, biotin is derived from pimeloyl-ACP formed by oxidative cleavage of long-chain acyl-ACPs. Some bacteria synthesize biotin from pimeloyl-CoA derived from pimelate. Biotin is covalently attached to biotin-dependent carboxylase by biotin protein ligase, also known as holocarboxylase synthase in mammals, to form an active holocarboxylase. After degradation of the biotinylated carboxylase into biocytin, it is further degraded by biotinidase to release free biotin, which is recycled in holocarboxylase synthesis. Biotin is catabolized by beta-oxidation of the valeric acid side chain or oxidation of sulfur in the heterocyclic ring.
